Betaine biosynthesis via choline pathway in Desulfosarcina alkanivorans

Class: Amine and polyamine biosynthesis. Proteins placed by automatic annotation (unreviewed entries).

Sub-pathway: betaine aldehyde from choline (cytochrome c reductase route)
Step 1 of 1: choline dehydrogenase (EC 1.1.99.1). Genes: betA (DSCA_24820, A0A5K7YG66)
  choline + A = betaine aldehyde + AH2 [RHEA:17433]
